Processing of Capped Intronless Pre-mRNA

Organism: Saccharomyces cerevisiae
Source: Reactome R-SCE-75067; GO: mRNA 3'-end processing (GO:0031124)

Inferred computationally, by protein orthology, from the curated human pathway; names of forms and residue numbers follow that pathway's proteins.

Evidence (PubMed): 11031238, 10571029, 12242288, 12408966, 7597053

Part of: Metabolism of RNA
Contains the pathways:
- Processing of Intronless Pre-mRNAs

Members (sub-pathways included) (8): CBC2, CFT1, CFT2, PFS2, PTA1, STO1, YSH1, YTH1